Phenylalanine metabolism - Methyloradius palustris
KEGG pathway mpau00360
Organism: Methyloradius palustris (Prokaryotes > Bacteria > Betaproteobacteria > Methyloradius)
Genes are placed on KEGG's reference pathway by orthology. The organism may not use every step.
Only part of this genome's gene assignments is listed here.
Class: Metabolism > Amino acid metabolism

Reactions
- Phenylpyruvate <=> L-Phenylalanine. L-Phenylalanine + 2-Oxoglutarate <=> Phenylpyruvate + L-Glutamate (R00694, EC 2.6.1.1, 2.6.1.9). Catalysed by aspartate aminotransferase: aspC (ZMTM_14540); histidinol-phosphate aminotransferase: hisC (ZMTM_02450), hisC2 (ZMTM_11570).
- D-Phenylalanine => Phenylpyruvate. D-Phenylalanine + H2O + Quinone <=> Phenylpyruvate + Ammonia + Hydroquinone (R01374, EC 1.4.5.1). Catalysed by D-amino-acid dehydrogenase: dadA (ZMTM_12670).
